Organism: Dubosiella newyorkensis. Proteins placed by automatic annotation (unreviewed entries).

Sub-pathway: phenylpyruvate from prephenate
Step 1 of 1: prephenate dehydratase (EC 4.2.1.51); chorismate mutase (EC 5.4.99.5). Genes: BO225_02465 (A0A1U7NQ10)
  prephenate + H(+) = 3-phenylpyruvate + CO2 + H2O [RHEA:21648]
  chorismate = prephenate [RHEA:13897]

Pathway: L-phenylalanine biosynthesis (amino-acid biosynthesis) in Dubosiella newyorkensis.
